A KEGG organism pathway
Organism: Corynebacterium phocae (Prokaryotes > Bacteria > Actinomycetota > Corynebacterium)
Projected from a reference pathway through KEGG orthologs, so not all of it need apply to this organism.

Reaction sequence 1 (genes listed for only part of it)
1. Sulfur-carrier protein => Adenylyl-[sulfur-carrier protein]. Reaction R07459. No gene is listed for this step.
2. Adenylyl-[sulfur-carrier protein] => Thiocarboxy-[sulfur-carrier protein]. Reaction R07461. No gene is listed for this step.
3. New starting compound: Glycine => Iminoglycine. Glycine + Oxygen <=> Iminoglycine + Hydrogen peroxide (R07463, EC 1.4.3.19). Catalysed by glycine oxidase: CPHO_04720.
4. 1-Deoxy-D-xylulose 5-phosphate + Iminoglycine + Thiocarboxy-[sulfur-carrier protein] => 2-[(2R,5Z)-2-Carboxy-4-methylthiazol-5(2H)-ylidene]ethyl phosphate. 1-Deoxy-D-xylulose 5-phosphate + Iminoglycine + Thiocarboxy-[sulfur-carrier protein] <=> 2-[(2R,5Z)-2-Carboxy-4-methylthiazol-5(2H)-ylidene]ethyl phosphate + Sulfur-carrier protein + 2 H2O (R10247, EC 2.8.1.10). Catalysed by thiazole synthase: CPHO_04710.
5. 2-[(2R,5Z)-2-Carboxy-4-methylthiazol-5(2H)-ylidene]ethyl phosphate => 2-(2-Carboxy-4-methylthiazol-5-yl)ethyl phosphate. Reaction R09977. No gene is listed for this step.
6. New starting compound: Aminoimidazole ribotide => 4-Amino-2-methyl-5-(phosphooxymethyl)pyrimidine. Aminoimidazole ribotide + S-Adenosyl-L-methionine <=> 4-Amino-2-methyl-5-(phosphooxymethyl)pyrimidine + 5'-Deoxyadenosine + L-Methionine + Formate + CO (R03472, EC 4.1.99.17). Catalysed by phosphomethylpyrimidine synthase: CPHO_01410.
7. 4-Amino-2-methyl-5-(phosphooxymethyl)pyrimidine => 4-Amino-5-hydroxymethyl-2-methylpyrimidine diphosphate. ATP + 4-Amino-2-methyl-5-(phosphooxymethyl)pyrimidine <=> ADP + 4-Amino-5-hydroxymethyl-2-methylpyrimidine diphosphate (R04509, EC 2.7.4.7). Catalysed by hydroxymethylpyrimidine/phosphomethylpyrimidine kinase: CPHO_06185.
8. 4-Amino-5-hydroxymethyl-2-methylpyrimidine diphosphate + 2-(2-Carboxy-4-methylthiazol-5-yl)ethyl phosphate => Thiamin monophosphate. 4-Amino-5-hydroxymethyl-2-methylpyrimidine diphosphate + 2-(2-Carboxy-4-methylthiazol-5-yl)ethyl phosphate <=> Thiamin monophosphate + Diphosphate + CO2 (R10712, EC 2.5.1.3). Catalysed by thiamine-phosphate pyrophosphorylase: CPHO_04725.
9. Thiamin monophosphate => Thiamin diphosphate. ATP + Thiamin monophosphate <=> ADP + Thiamin diphosphate (R00617, EC 2.7.4.16). Catalysed by thiamine-monophosphate kinase: CPHO_06630.

Reaction sequence 2 (genes listed for only part of it)
1. 5-(2-Hydroxyethyl)-4-methylthiazole => 4-Methyl-5-(2-phosphooxyethyl)thiazole. Reaction R04448. No gene is listed for this step.
2. New starting compound: 4-Amino-5-hydroxymethyl-2-methylpyrimidine => 4-Amino-2-methyl-5-(phosphooxymethyl)pyrimidine. ATP + 4-Amino-5-hydroxymethyl-2-methylpyrimidine <=> ADP + 4-Amino-2-methyl-5-(phosphooxymethyl)pyrimidine (R03471, EC 2.7.1.49). Catalysed by hydroxymethylpyrimidine/phosphomethylpyrimidine kinase: CPHO_06185.
3. 4-Amino-2-methyl-5-(phosphooxymethyl)pyrimidine => 4-Amino-5-hydroxymethyl-2-methylpyrimidine diphosphate. Reaction R04509 (CPHO_06185), as in step 7 of reaction sequence 1.
4. 4-Amino-5-hydroxymethyl-2-methylpyrimidine diphosphate + 4-Methyl-5-(2-phosphooxyethyl)thiazole => Thiamin monophosphate. 4-Amino-5-hydroxymethyl-2-methylpyrimidine diphosphate + 4-Methyl-5-(2-phosphooxyethyl)thiazole <=> Diphosphate + Thiamin monophosphate (R03223, EC 2.5.1.3). Catalysed by thiamine-phosphate pyrophosphorylase: CPHO_04725.

Further reactions
Thiamin monophosphate => Thiamine. Thiamin monophosphate + H2O <=> Thiamine + Orthophosphate (R02135, EC 3.1.3.100). Catalysed by ribosome biogenesis GTPase / thiamine phosphate phosphatase: CPHO_09510.
Thiamin diphosphate => Thiamin monophosphate. Thiamin diphosphate + H2O <=> Thiamin monophosphate + Orthophosphate (R00615, EC 3.6.1.-). Catalysed by ribosome biogenesis GTPase / thiamine phosphate phosphatase: CPHO_09510.
Thiamin diphosphate => Thiamin triphosphate. Thiamin diphosphate + ADP <=> Thiamin triphosphate + AMP (R11319, EC 2.7.4.3). Catalysed by adenylate kinase: CPHO_10325.
D-Glyceraldehyde 3-phosphate + Pyruvate => 1-Deoxy-D-xylulose 5-phosphate. Pyruvate + D-Glyceraldehyde 3-phosphate <=> 1-Deoxy-D-xylulose 5-phosphate + CO2 (R05636, EC 2.2.1.7). Catalysed by 1-deoxy-D-xylulose-5-phosphate synthase: CPHO_05305.
[Enzyme]-cysteine + L-Cysteine => [Enzyme]-S-sulfanylcysteine. [Enzyme]-cysteine + L-Cysteine <=> [Enzyme]-S-sulfanylcysteine + L-Alanine (R07460, EC 2.8.1.7). Catalysed by cysteine desulfurase: CPHO_07420.

This pathway is Thiamine metabolism - Corynebacterium phocae.
KEGG pathway cpho00730
Class: Metabolism > Metabolism of cofactors and vitamins
